MapMan bin: RNA processing > RNA modification > tRNA maturation > tRNA methylation > TRM8-TRM82 tRNA guanine-methyltransferase complex > component TRM82
Species: Oryza sativa Japonica Group
Database: MapMan bin assignment (MapMan store resource 541)
Identifier: 16.2.4.12.3.2
Parent bin: RNA processing > RNA modification > tRNA maturation > tRNA methylation > TRM8-TRM82 tRNA guanine-methyltransferase complex

Genes assigned to this bin (1):
- LOC4334092 (uncharacterized LOC4334092)
